Organism: Planctopirus hydrillae. Proteins placed by automatic annotation (unreviewed entries).

Sub-pathway: acetyl-CoA from acetate
Step 1 of 2: acetate kinase (EC 2.7.2.1). Genes: ackA (A6X21_19885, A0A1C3EHZ5)
  acetate + ATP = acetyl phosphate + ADP [RHEA:11352]

Pathway: acetyl-CoA biosynthesis (metabolic intermediate biosynthesis) in Planctopirus hydrillae.
